Peptidoglycan biosynthesis in Fibrisoma limi BUZ 3

Class: Cell wall biogenesis. Proteins placed by automatic annotation (unreviewed entries).

Member: UDP-N-acetylmuramate dehydrogenase (EC 1.3.1.98). Genes: murB (BN8_05778, I2GRB2)
  UDP-N-acetyl-alpha-D-muramate + NADP(+) = UDP-N-acetyl-3-O-(1-carboxyvinyl)-alpha-D-glucosamine + NADPH + H(+) [RHEA:12248]
Member: glutamate racemase (EC 5.1.1.3). Genes: murI (BN8_00254, I2GBR2)
  L-glutamate = D-glutamate [RHEA:12813]
Member: UDP-N-acetylmuramoyl-L-alanine--D-glutamate ligase (EC 6.3.2.9). Genes: murD (BN8_05349, I2GQ65)
  UDP-N-acetyl-alpha-D-muramoyl-L-alanine + D-glutamate + ATP = UDP-N-acetyl-alpha-D-muramoyl-L-alanyl-D-glutamate + ADP + phosphate + H(+) [RHEA:16429]
Member: UDP-N-acetylglucosamine 1-carboxyvinyltransferase (EC 2.5.1.7). Genes: murA (BN8_00632, I2GCR6)
  phosphoenolpyruvate + UDP-N-acetyl-alpha-D-glucosamine = UDP-N-acetyl-3-O-(1-carboxyvinyl)-alpha-D-glucosamine + phosphate [RHEA:18681]
Member: UDP-N-acetylmuramate--L-alanine ligase (EC 6.3.2.8). Genes: murC (BN8_05346, I2GQ62)
  UDP-N-acetyl-alpha-D-muramate + L-alanine + ATP = UDP-N-acetyl-alpha-D-muramoyl-L-alanine + ADP + phosphate + H(+) [RHEA:23372]
Member: UDP-N-acetylmuramoyl-L-alanyl-D-glutamate--2,6-diaminopimelate ligase (EC 6.3.2.13). Genes: murE (BN8_05362, I2GQ76)
  UDP-N-acetyl-alpha-D-muramoyl-L-alanyl-D-glutamate + meso-2,6-diaminopimelate + ATP = UDP-N-acetyl-alpha-D-muramoyl-L-alanyl-gamma-D-glutamyl-meso-2,6-diaminopimelate + ADP + phosphate + H(+) [RHEA:23676]
Member: peptidoglycan glycosyltransferase (EC 2.4.99.28). Genes: mtgA (BN8_03461, I2GK78)
  [GlcNAc-(1->4)-Mur2Ac(oyl-L-Ala-gamma-D-Glu-L-Lys-D-Ala-D-Ala)](n)-di-trans,octa-cis-undecaprenyl diphosphate + beta-D-GlcNAc-(1->4)-Mur2Ac(oyl-L-Ala-gamma-D-Glu-L-Lys-D-Ala-D-Ala)-di-trans,octa-cis-undecaprenyl diphosphate = [GlcNAc-(1->4)-Mur2Ac(oyl-L-Ala-gamma-D-Glu-L-Lys-D-Ala-D-Ala)](n+1)-di-trans,octa-cis-undecaprenyl diphosphate + di-trans,octa-cis-undecaprenyl diphosphate + H(+) [RHEA:23708]
Member: UDP-N-acetylmuramoyl-tripeptide--D-alanyl-D-alanine ligase (EC 6.3.2.10). Genes: murF (BN8_05212, I2GPT4)
  D-alanyl-D-alanine + UDP-N-acetyl-alpha-D-muramoyl-L-alanyl-gamma-D-glutamyl-meso-2,6-diaminopimelate + ATP = UDP-N-acetyl-alpha-D-muramoyl-L-alanyl-gamma-D-glutamyl-meso-2,6-diaminopimeloyl-D-alanyl-D-alanine + ADP + phosphate + H(+) [RHEA:28374]
Member: phospho-N-acetylmuramoyl-pentapeptide-transferase (EC 2.7.8.13). Genes: mraY (BN8_05361, I2GQ75)
  UDP-N-acetyl-alpha-D-muramoyl-L-alanyl-gamma-D-glutamyl-meso-2,6-diaminopimeloyl-D-alanyl-D-alanine + di-trans,octa-cis-undecaprenyl phosphate = di-trans,octa-cis-undecaprenyl diphospho-N-acetyl-alpha-D-muramoyl-L-alanyl-D-glutamyl-meso-2,6-diaminopimeloyl-D-alanyl-D-alanine + UMP [RHEA:28386]
Member: undecaprenyldiphospho-muramoylpentapeptide beta-N-acetylglucosaminyltransferase (EC 2.4.1.227). Genes: murG (BN8_05347, I2GQ63)
  di-trans,octa-cis-undecaprenyl diphospho-N-acetyl-alpha-D-muramoyl-L-alanyl-D-glutamyl-meso-2,6-diaminopimeloyl-D-alanyl-D-alanine + UDP-N-acetyl-alpha-D-glucosamine = di-trans,octa-cis-undecaprenyl diphospho-[N-acetyl-alpha-D-glucosaminyl-(1->4)]-N-acetyl-alpha-D-muramoyl-L-alanyl-D-glutamyl-meso-2,6-diaminopimeloyl-D-alanyl-D-alanine + UDP + H(+) [RHEA:31227]
Other members. Genes: BN8_02463 (I2GHJ6), BN8_02908 (I2GIR1), BN8_04253 (I2GM95)
